FAD biosynthesis in Methanoregula formicica SMSP

Class: Cofactor biosynthesis. Proteins placed by automatic annotation (unreviewed entries).

Sub-pathway: FAD from FMN
Step 1 of 1: FAD synthase (EC 2.7.7.2). Genes: ribL (Metfor_2903, L0HKN1)
  FMN + ATP + H(+) = FAD + diphosphate [RHEA:17237]
